MapMan bin: RNA biosynthesis > RNA polymerase III-dependent transcription > TFIIIc transcription factor complex > component TFC1/Tau95
Species: Arabidopsis thaliana
Database: MapMan bin assignment (PLAZA 5.0)
Identifier: 15.4.4.1
Parent bin: RNA biosynthesis > RNA polymerase III-dependent transcription > TFIIIc transcription factor complex

Genes assigned to this bin (2):
- AT5G24450 (Transcription factor IIIC, subunit 5)
- AT3G49410 (Transcription factor IIIC, subunit 5)
